# mTOR signaling pathway - Diabrotica virgifera virgifera (western corn rootworm)
KEGG pathway dvv04150
Organism: Diabrotica virgifera virgifera (western corn rootworm) (Eukaryotes > Animals > Insects > Coleoptera)
The steps and any description are KEGG's general ones. This genome's genes are matched to them by orthology.
Class: Environmental Information Processing > Signal transduction

[Interactions and regulation (reference wiring, genes placed by orthology)]
mio group (mio, Nup44A, Wdr24, Wdr59, 126884328 [SEC13]) inhibits Iml1/Nprl3.
Iml1/Nprl3 inhibits RagA-B.
RagA-B binds RagC-D.
mnd/126887118 [SLC7A5] binds CD98hc.
AMP activates AMPKalpha.
AMPKalpha activates the complex of Tsc1/gig + TBC1d7 by phosphorylation.
AMPKalpha inhibits Tor by phosphorylation.
The complex of Tsc1/gig + TBC1d7 inhibits Rheb.
Rheb activates Tor.
Tor binds Lst8, raptor and Tti1.
Tor activates CLIP-190, Lpin and S6k by phosphorylation.
Tor inhibits Atg1 by phosphorylation.
S6k activates 114341355 [EIF4B] and RpS6 by phosphorylation.
The complex of 126880076 [STK11] + Stlk + Mo25 activates AMPKalpha by phosphorylation.
126888363 [SLC38A9] activates Lamtor1 group (Lamtor1, Lamtor2, Lamtor3, Lamtor4, Lamtor5).
Lamtor1 group activates the complex of RagA-B + RagC-D.
The complex of RagA-B + RagC-D activates Tor.
Vha55 group (Vha55, Vha44, Vha26, Vha14-1, VhaSFD, 114343389 [ATPeV1A], 114325915 [ATPeV1D], 114338298 [ATPeV1G], 126883319 [ATPeV1G], 126886747 [ATPeV1G]) activates Lamtor1 group.
BHD activates the complex of RagA-B + RagC-D.
Skp2 inhibits RagA-B by ubiquitination.
wg group (wg, Wnt6, Wnt2, Wnt4, Wnt10, 114330315 [WNT4], 114336207 [WNT5], 126892752 [WNT8], 114327096 [WNT11]) activates the complex of 114332221 [FZD4]/126884667 [FZD5_8] + arr.
The complex of 114332221 [FZD4]/126884667 [FZD5_8] + arr activates dsh.
dsh inhibits 114328362 [GSK3B]/126890888 [GSK3B].
114328362 [GSK3B]/126890888 [GSK3B] activates the complex of Tsc1/gig + TBC1d7 by phosphorylation.
114332221 [FZD4]/126884667 [FZD5_8] binds arr.
126889951 [IKBKB] inhibits the complex of Tsc1/gig + TBC1d7 by phosphorylation.
Pten inhibits Phosphatidylinositol-3,4,5-trisphosphate by phosphorylation.
Phosphatidylinositol-3,4,5-trisphosphate activates Pdk1.
Pdk1 activates 114327649 [AKT] by phosphorylation.
114327649 [AKT] inhibits the complex of Tsc1/gig + TBC1d7 by phosphorylation.
Ilp3 group (Ilp3, 114324239 [INS], 114324240 [INS], 114324241 [INS]) activates 114341705 [INSR]/126881076 [INSR].
114341705 [INSR]/126881076 [INSR] activates drk and chico.
drk activates Sos.
Sos activates Ras85D.
Ras85D activates 114329356 [BRAF].
114329356 [BRAF] activates Dsor1 by phosphorylation.
Dsor1 activates rl by phosphorylation.
rl activates S6kII by phosphorylation.
rl inhibits the complex of Tsc1/gig + TBC1d7 by phosphorylation.
S6kII inhibits the complex of Tsc1/gig + TBC1d7 by phosphorylation.
chico activates Pi3K92E/114340898 [PIK3R1_2_3] by phosphorylation.
Pi3K92E/114340898 [PIK3R1_2_3] activates Phosphatidylinositol-3,4,5-trisphosphate.
Pi3K92E/114340898 [PIK3R1_2_3] activates Tor by phosphorylation.
Tor binds rictor.
Tor activates Rho1/126893248 [RHOA] and Pkc53E by phosphorylation.
rictor binds Sin1.
S6k inhibits chico by phosphorylation.

[Genes]
mnd (126887117): Y+L amino acid transporter 2 [K13780]
126887118: Y+L amino acid transporter 2-like [K13780]
CD98hc (114330381): uncharacterized protein LOC114330381 [K06519]
126888363: sodium-coupled neutral amino acid transporter 9 homolog isoform X1 [K14995]
114343389: V-type proton ATPase catalytic subunit A [K02145; EC 7.1.2.2]
Vha55 (114336018): V-type proton ATPase subunit B [K02147]
Vha44 (126879451): V-type proton ATPase subunit C [K02148]
114325915: V-type proton ATPase subunit D [K02149]
Vha26 (126884793): V-type proton ATPase subunit E isoform X1 [K02150]
Vha14-1 (114329084): V-type proton ATPase subunit F 1 [K02151]
114338298: V-type proton ATPase subunit G [K02152]
126883319: V-type proton ATPase subunit G-like [K02152]
126886747: V-type proton ATPase subunit G 1-like [K02152]
VhaSFD (114341213): V-type proton ATPase subunit H isoform X1 [K02144]
Lamtor1 (126885709): ragulator complex protein LAMTOR1 [K20397]
Lamtor2 (126890803): ragulator complex protein LAMTOR2 [K20398]
Lamtor3 (126891941): ragulator complex protein LAMTOR3 homolog [K04370]
Lamtor4 (126882914): ragulator complex protein LAMTOR4 homolog [K20399]
Lamtor5 (126881938): uncharacterized protein LOC126881938 [K16344]
BHD (126884606): uncharacterized protein LOC126884606 [K09594]
RagA-B (114331167): ras-related GTP-binding protein A [K16185]
RagC-D (114329648): ras-related GTP-binding protein C [K16186]
mio (114334823): GATOR complex protein MIOS [K20407]
Nup44A (114324848): nucleoporin SEH1 [K14299]
Wdr24 (126882402): GATOR complex protein WDR24 isoform X1 [K20408]
Wdr59 (126887114): GATOR complex protein WDR59 isoform X1 [K20409]
126884328: protein SEC13 homolog [K14004]
Iml1 (126884592): GATOR complex protein Iml1 isoform X1 [K20404]
Nprl3 (114337530): GATOR complex protein NPRL3 [K20406]
Skp2 (114331608): S-phase kinase-associated protein 2 [K03875]
raptor (114327435): regulatory-associated protein of mTOR [K07204]
Tor (114338795): serine/threonine-protein kinase Tor [K07203; EC 2.7.11.1]
Lst8 (114327416): target of rapamycin complex subunit lst8 [K08266]
Tti1 (114347902): TELO2-interacting protein 1 homolog [K20403]
CLIP-190 (114336846): restin homolog isoform X3 [K10421]
Lpin (114331495): phosphatidate phosphatase LPIN3 [K15728; EC 3.1.3.4]
Atg1 (114349399): serine/threonine-protein kinase ULK2 isoform X1 [K08269; EC 2.7.11.1]
114324251: eukaryotic translation initiation factor 4E-1A [K03259]
eIF4EHP (114333802): eukaryotic translation initiation factor 4E type 2 [K03259]
S6k (126887159): ribosomal protein S6 kinase beta-2 [K04688; EC 2.7.11.1]
114341355: eukaryotic translation initiation factor 4B isoform X1 [K03258]
RpS6 (114327852): 40S ribosomal protein S6 [K02991]
Stlk (114331030): STE20-related kinase adapter protein alpha isoform X1 [K08271]
126880076: serine/threonine-protein kinase STK11 isoform X1 [K07298; EC 2.7.11.1]
Mo25 (126891631): protein Mo25 [K08272]
AMPKalpha (114324379): 5'-AMP-activated protein kinase catalytic subunit alpha-2 [K07198; EC 2.7.11.31]
Tsc1 (114327680): hamartin isoform X1 [K07206]
gig (114331759): tuberin [K07207]
TBC1d7 (114337742): TBC1 domain family member 7 [K20396]
Rheb (114334075): GTP-binding protein Rheb homolog [K07208]
wg (114337054): protein Wnt-1 [K03209]
114330315: protein Wnt-1-like [K00408]
114336207: protein Wnt-5b-like [K00444]
Wnt6 (114345891): protein Wnt-6 [K00445]
Wnt2 (114325448): protein Wnt-7b [K00572]
126892752: protein Wnt-8a-like [K00714]
Wnt4 (114337055): protein Wnt-4 isoform X1 [K01064]
Wnt10 (114345846): protein Wnt-10b [K01357]
114327096: protein Wnt-11b-1-like [K01384]
114332221: frizzled-4-like [K02354]
126884667: frizzled-2 [K02375]
arr (114325502): low-density lipoprotein receptor-related protein 6 [K03068]
dsh (114328266): segment polarity protein dishevelled homolog DVL-3 isoform X1 [K02353]
114328362: glycogen synthase kinase-3 beta isoform X1 [K03083; EC 2.7.11.26]
126890888: glycogen synthase kinase-3 beta-like [K03083; EC 2.7.11.26]
126889951: uncharacterized protein LOC126889951 [K07209; EC 2.7.11.10]
114324239: bombyxin F-1-like [K04526]
114324240: uncharacterized protein LOC114324240 [K04526]
114324241: LIRP-like [K04526]
Ilp3 (114349182): LIRP [K04526]
114341705: insulin-like receptor [K04527; EC 2.7.10.1]
126881076: insulin-like growth factor 1 receptor [K04527; EC 2.7.10.1]
drk (126886838): growth factor receptor-bound protein 2 isoform X1 [K04364]
Sos (114334083): protein son of sevenless isoform X1 [K03099]
Ras85D (114329337): GTPase HRas [K07827]
114329356: raf homolog serine/threonine-protein kinase Raf [K04365; EC 2.7.11.1]
Dsor1 (114343473): dual specificity mitogen-activated protein kinase kinase dSOR1 isoform X2 [K04368; EC 2.7.12.2]
rl (114330501): mitogen-activated protein kinase 1 [K04371; EC 2.7.11.24]
S6kII (114331429): ribosomal protein S6 kinase 2 beta isoform X1 [K04373; EC 2.7.11.1]
chico (114330008): insulin receptor substrate 1-B isoform X1 [K16172]
114340898: phosphatidylinositol 3-kinase regulatory subunit alpha-like isoform X1 [K02649]
Pi3K92E (114344837): phosphatidylinositol 4,5-bisphosphate 3-kinase catalytic subunit beta isoform [K00922; EC 2.7.1.153]
Pten (114332953): phosphatidylinositol 3,4,5-trisphosphate 3-phosphatase and dual-specificity protein phosphatase PTEN isoform X1 [K01110; EC 3.1.3.16, 3.1.3.48, 3.1.3.67]
Pdk1 (114325167): 3-phosphoinositide-dependent protein kinase 1 isoform X1 [K06276; EC 2.7.11.1]
114327649: RAC serine/threonine-protein kinase [K04456; EC 2.7.11.1]
Sin1 (114328023): stress-activated map kinase-interacting protein 1 isoform X1 [K20410]
rictor (114327481): rapamycin-insensitive companion of mTOR [K08267]
Rho1 (114325345): ras-like GTP-binding protein Rho1 [K04513]
126893248: ras-like GTP-binding protein Rho1 [K04513]
Pkc53E (114331071): protein kinase C, brain isozyme [K02677; EC 2.7.11.13]
